Organism: Shimia thalassica. Proteins placed by automatic annotation (unreviewed entries).

Member: dTDP-4-dehydrorhamnose 3,5-epimerase (EC 5.1.3.13). Genes: rfbC (PH7735_03259, A0A0P1IEQ8)
  dTDP-4-dehydro-6-deoxy-alpha-D-glucose = dTDP-4-dehydro-beta-L-rhamnose [RHEA:16969]
Member: dTDP-4-dehydrorhamnose reductase (EC 1.1.1.133). Genes: rfbD (PH7735_03261, A0A0N7MA86)
  dTDP-beta-L-rhamnose + NADP(+) = dTDP-4-dehydro-beta-L-rhamnose + NADPH + H(+) [RHEA:21796]

Pathway: dTDP-L-rhamnose biosynthesis (carbohydrate biosynthesis) in Shimia thalassica.
